A KEGG organism pathway
Organism: Roseburia faecis (Prokaryotes > Bacteria > Clostridia > Roseburia)
Projected from a reference pathway through KEGG orthologs, so not all of it need apply to this organism.

[Reaction sequence 1]
Step 1: Chorismate => Anthranilate. Chorismate + Ammonia <=> Anthranilate + Pyruvate + H2O (R00985, EC 4.1.3.27). Catalysed by anthranilate synthase component I: trpE (ACIRUI_04605); anthranilate synthase component II: ACIRUI_04600. Alternatively: Chorismate + L-Glutamine <=> Anthranilate + Pyruvate + L-Glutamate (R00986, EC 4.1.3.27). Catalysed by anthranilate synthase component I: trpE; anthranilate synthase component II: ACIRUI_04600.
Step 2: Anthranilate <=> N-(5-Phospho-D-ribosyl)anthranilate. N-(5-Phospho-D-ribosyl)anthranilate + Diphosphate <=> Anthranilate + 5-Phospho-alpha-D-ribose 1-diphosphate (R01073, EC 2.4.2.18). Catalysed by anthranilate phosphoribosyltransferase: trpD (ACIRUI_04575).
Step 3: N-(5-Phospho-D-ribosyl)anthranilate <=> 1-(2-Carboxyphenylamino)-1-deoxy-D-ribulose 5-phosphate (R03509, EC 5.3.1.24). Catalysed by phosphoribosylanthranilate isomerase: ACIRUI_04590.
Step 4: 1-(2-Carboxyphenylamino)-1-deoxy-D-ribulose 5-phosphate <=> Indoleglycerol phosphate. 1-(2-Carboxyphenylamino)-1-deoxy-D-ribulose 5-phosphate <=> Indoleglycerol phosphate + CO2 + H2O (R03508, EC 4.1.1.48). Catalysed by indole-3-glycerol phosphate synthase: trpC (ACIRUI_04595).
Step 5: Indoleglycerol phosphate <=> L-Tryptophan. L-Serine + Indoleglycerol phosphate <=> L-Tryptophan + D-Glyceraldehyde 3-phosphate + H2O (R02722, EC 4.2.1.20). Catalysed by tryptophan synthase alpha chain: trpA (ACIRUI_04580); tryptophan synthase beta chain: trpB (ACIRUI_04585).

[Reaction sequence 2 (genes listed for only part of it)]
Step 1: Phosphoenolpyruvate + D-Erythrose 4-phosphate => 2-Dehydro-3-deoxy-D-arabino-heptonate 7-phosphate. Phosphoenolpyruvate + D-Erythrose 4-phosphate + H2O <=> 2-Dehydro-3-deoxy-D-arabino-heptonate 7-phosphate + Orthophosphate (R01826, EC 2.5.1.54). Catalysed by 3-deoxy-7-phosphoheptulonate synthase: ACIRUI_04410.
Step 2: 2-Dehydro-3-deoxy-D-arabino-heptonate 7-phosphate => 3-Dehydroquinate. 2-Dehydro-3-deoxy-D-arabino-heptonate 7-phosphate <=> 3-Dehydroquinate + Orthophosphate (R03083, EC 4.2.3.4). Catalysed by 3-dehydroquinate synthase: aroB (ACIRUI_01420).
Step 3: 3-Dehydroquinate <=> 3-Dehydroshikimate. 3-Dehydroquinate <=> 3-Dehydroshikimate + H2O (R03084, EC 4.2.1.10). Catalysed by 3-dehydroquinate dehydratase I: aroD (ACIRUI_04405).
Step 4: 3-Dehydroshikimate <=> Shikimate. Reaction R02413. No gene is listed for this step.
Step 5: Shikimate => Shikimate 3-phosphate. ATP + Shikimate <=> ADP + Shikimate 3-phosphate (R02412, EC 2.7.1.71). Catalysed by shikimate kinase: ACIRUI_09480, ACIRUI_14870.
Step 6: Shikimate 3-phosphate <=> 5-O-(1-Carboxyvinyl)-3-phosphoshikimate. Phosphoenolpyruvate + Shikimate 3-phosphate <=> Orthophosphate + 5-O-(1-Carboxyvinyl)-3-phosphoshikimate (R03460, EC 2.5.1.19). Catalysed by 3-phosphoshikimate 1-carboxyvinyltransferase: aroA (ACIRUI_03560).
Step 7: 5-O-(1-Carboxyvinyl)-3-phosphoshikimate => Chorismate. 5-O-(1-Carboxyvinyl)-3-phosphoshikimate <=> Chorismate + Orthophosphate (R01714, EC 4.2.3.5). Catalysed by chorismate synthase: aroC (ACIRUI_04855).

[Reaction sequence 3]
Step 1: Chorismate <=> Prephenate (R01715, EC 5.4.99.5). Catalysed by chorismate mutase: ACIRUI_07090; chorismate mutase / prephenate dehydratase: pheA (ACIRUI_02690).
Step 2: Prephenate => Phenylpyruvate. Prephenate <=> Phenylpyruvate + H2O + CO2 (R01373, EC 4.2.1.51). Catalysed by chorismate mutase / prephenate dehydratase: pheA.
Step 3: Phenylpyruvate <=> L-Phenylalanine. L-Phenylalanine + 2-Oxoglutarate <=> Phenylpyruvate + L-Glutamate (R00694, EC 2.6.1.1, 2.6.1.9). Catalysed by histidinol-phosphate aminotransferase: hisC (ACIRUI_00720); aspartate aminotransferase: ACIRUI_09275.

[Reaction sequence 4]
Step 1: Chorismate <=> Prephenate. Reaction R01715 (ACIRUI_07090, pheA), as in step 1 of reaction sequence 3.
Step 2: Prephenate <=> 3-(4-Hydroxyphenyl)pyruvate. Prephenate + NAD+ <=> 3-(4-Hydroxyphenyl)pyruvate + CO2 + NADH + H+ (R01728, EC 1.3.1.12). Catalysed by prephenate dehydrogenase: ACIRUI_03555.
Step 3: 3-(4-Hydroxyphenyl)pyruvate <=> L-Tyrosine. L-Tyrosine + 2-Oxoglutarate <=> 3-(4-Hydroxyphenyl)pyruvate + L-Glutamate (R00734, EC 2.6.1.1, 2.6.1.9). Catalysed by histidinol-phosphate aminotransferase: hisC; aspartate aminotransferase: ACIRUI_09275.

[Further reactions]
- L-Arogenate => L-Phenylalanine. L-Arogenate <=> L-Phenylalanine + H2O + CO2 (R00691, EC 4.2.1.51). Catalysed by chorismate mutase / prephenate dehydratase: pheA.
- Indoleglycerol phosphate <=> Indole. Indoleglycerol phosphate <=> Indole + D-Glyceraldehyde 3-phosphate (R02340, EC 4.2.1.20). Catalysed by tryptophan synthase alpha chain: trpA; tryptophan synthase beta chain: trpB.
- Indole => L-Tryptophan. L-Serine + Indole <=> L-Tryptophan + H2O (R00674, EC 4.2.1.20). Catalysed by tryptophan synthase alpha chain: trpA; tryptophan synthase beta chain: trpB.

This pathway is Phenylalanine, tyrosine and tryptophan biosynthesis - Roseburia faecis.
KEGG pathway rfc00400
Class: Metabolism > Amino acid metabolism

[Modules complete in this genome]
- Tryptophan biosynthesis, chorismate => tryptophan (M00023)
